GDP-L-fucose biosynthesis via de novo pathway in Paracoccus zhejiangensis

Class: Nucleotide-sugar biosynthesis. Proteins placed by automatic annotation (unreviewed entries).

Sub-pathway: GDP-L-fucose from GDP-alpha-D-mannose
Step 2 of 2: GDP-L-fucose synthase (EC 1.1.1.271). Genes: fcl (CX676_04260, A0A2H5EW02)
  GDP-beta-L-fucose + NADP(+) = GDP-4-dehydro-alpha-D-rhamnose + NADPH + H(+) [RHEA:18885]
